Galactose metabolism in Neoaquamicrobium microcysteis

Class: Carbohydrate metabolism. Proteins placed by automatic annotation (unreviewed entries).

Member: UDP-glucose 4-epimerase (EC 5.1.3.2). Genes: galE (FY036_05860, A0A5D4H066)
  UDP-alpha-D-glucose = UDP-alpha-D-galactose [RHEA:22168]
